NAD(+) biosynthesis in Halococcoides cellulosivorans

Class: Cofactor biosynthesis. Proteins placed by automatic annotation (unreviewed entries).

Sub-pathway: NAD(+) from deamido-NAD(+) (ammonia route)
Step 1 of 1: NAD(+) synthase (EC 6.3.1.5). Genes: nadE (HARCEL1_05335, A0A2R4X066)
  deamido-NAD(+) + NH4(+) + ATP = AMP + diphosphate + NAD(+) + H(+) [RHEA:21188]

Sub-pathway: NAD(+) from nicotinamide D-ribonucleotide
Step 1 of 1: nicotinamide-nucleotide adenylyltransferase (EC 2.7.7.1). Genes: HARCEL1_11560 (A0A2R4X3B8)
  beta-nicotinamide D-ribonucleotide + ATP + H(+) = diphosphate + NAD(+) [RHEA:21360]

Sub-pathway: quinolinate from iminoaspartate
Step 1 of 1: quinolinate synthase (EC 2.5.1.72). Genes: nadA (HARCEL1_01905, A0A2R4WYD8)
  iminosuccinate + dihydroxyacetone phosphate = quinolinate + phosphate + 2 H2O + H(+) [RHEA:25888]

Sub-pathway: nicotinate D-ribonucleotide from quinolinate
Step 1 of 1: nicotinate-nucleotide diphosphorylase (carboxylating) (EC 2.4.2.19). Genes: nadC (HARCEL1_01915, A0A2R4WYE2)
  nicotinate beta-D-ribonucleotide + CO2 + diphosphate = quinolinate + 5-phospho-alpha-D-ribose 1-diphosphate + 2 H(+) [RHEA:12733]

Not placed at a step:
Other members. Genes: HARCEL1_01910 (A0A2R4WYE4), HARCEL1_06480 (A0A2R4X0U9)
